D-ribose degradation in Martinezella hainanensis

Class: Carbohydrate metabolism. Proteins placed by automatic annotation (unreviewed entries).

Sub-pathway: D-ribose 5-phosphate from beta-D-ribopyranose
Step 2 of 2: ribokinase (EC 2.7.1.15). Genes: rbsK (GA0061100_106318, A0A1C3VKR1), rbsK (GA0061100_108203, A0A1C3VVI5)
  D-ribose + ATP = D-ribose 5-phosphate + ADP + H(+) [RHEA:13697]
